One subsystem of EMBL GEMs Nocardiopsis trehalosi NBRC 14201, a genome-scale metabolic model of Nocardiopsis trehalosi NBRC 14201: 6 reactions and 6 genes.
The model file names no subsystems; reactions are grouped by the subsystem or pathway that their identifiers have in BiGG, VMH, KEGG or MetaCyc, so a group may be only a fragment of its pathway.

1. Fatty acid  CoA ligase  hexadecanoate, EC 6.2.1.3
   ATP + CoA + Hexadecanoate (n-C16:0) -> AMP + Palmitoyl-CoA (n-C16:0CoA) + Diphosphate  (cytosol)
   Genes: WP_067963283.1 or WP_067963847.1 or WP_067966178.1 or WP_067966722.1 or WP_067971254.1 or WP_084468532.1

2. Fatty acid  CoA ligase  hexadecenoate
   ATP + CoA + Hexadecenoate (n-C16:1) -> AMP + Hexadecenoyl-CoA (n-C16:1CoA) + Diphosphate  (cytosol)
   Genes: WP_067963283.1 or WP_067963847.1 or WP_067966178.1 or WP_067966722.1

3. Fatty acid  CoA ligase  octadecanoate, EC 6.2.1.3
   ATP + CoA + Octadecanoate (n-C18:0) -> AMP + Diphosphate + Stearoyl-CoA (n-C18:0CoA)  (cytosol)
   Genes: WP_067963283.1

4. Fatty acid  CoA ligase  octadecenoate
   ATP + CoA + Octadecenoate (n-C18:1) -> AMP + Octadecenoyl-CoA (n-C18:1CoA) + Diphosphate  (cytosol)
   Genes: WP_067963283.1 or WP_067963847.1 or WP_067966178.1 or WP_067966722.1

5. Fatty-acid--CoA ligase
   ATP + CoA + Arachidic acid -> AMP + Diphosphate + Arachidyl coenzyme A  (cytosol)
   Genes: WP_067963283.1

6. Fatty-acid--CoA ligase (octanoate), EC 6.2.1.3
   ATP + CoA + Octanoate (n-C8:0) -> AMP + Octanoyl-CoA (n-C8:0CoA) + Diphosphate  (cytosol)
   Genes: WP_067963283.1

Genes: WP_067963283.1, WP_067963847.1, WP_067966178.1, WP_067966722.1, WP_067971254.1, WP_084468532.1

Subsystem: Fatty acid activation